Target: INSL3
Organism: Homo sapiens
Evidence: text mining, prediction, high-throughput screens or automatic expansion of pathway diagrams; not curated as such by hand
Identifier: P51460
Protein name: Insulin-like 3

Text-mined or predicted regulation:
- NR5A2 (Nuclear receptor subfamily 5 group A member 2) induces transcription of INSL3 [ExTRI; PMID 16467267]
- Transcription factors without a cited paper, each regulates transcription of INSL3: EGR1 [PAZAR, DoRothEA confidence D]